Cysteine biosynthesis in Euzebya pacifica DY32-46

Genome GCF_003344865.1 (Actinomycetota); 6 of 8 orthologous groups present.

- CysN, Sulfate adenylyltransferase large subunit (COG2895; EC 2.7.7.4): DVS28_RS17315 (WP_114592573.1, 642 aa)
- CysC, Adenylylsulfate kinase (COG0529; EC 2.7.1.25): DVS28_RS03855 (WP_114590285.1, 439 aa), DVS28_RS17315 (WP_114592573.1, 642 aa)
- CysH, Phosphoadenylyl sulfate (PAPS) reductase (COG0175; EC 1.8.4.8): DVS28_RS17300 (WP_216826113.1, 310 aa), DVS28_RS23530 (WP_216826255.1, 243 aa)
- CysJ, Sulfite reductase alpha subunit (flavoprotein) (COG0369; EC 1.8.1.2): DVS28_RS07620 (WP_114590935.1, 1127 aa)
- CysI, Sulfite reductase beta subunit (hemoprotein) (COG0155; EC 1.8.1.2): DVS28_RS19380 (WP_114592939.1, 580 aa)
- CysK, Cysteine synthase (COG0031; EC 2.5.1.47): DVS28_RS06725 (WP_114590778.1, 312 aa), DVS28_RS07655 (WP_114590941.1, 468 aa)
Not found in this genome: MET3 (COG2046), CysE (COG1045)
